Organism: Anaerocolumna sedimenticola. Proteins placed by automatic annotation (unreviewed entries).

Member: tRNA-guanosine(34) preQ1 transglycosylase (EC 2.4.2.29). Genes: tgt (Ana3638_10750, A0A6P1TMP7)
  7-aminomethyl-7-carbaguanine + guanosine(34) in tRNA = 7-aminomethyl-7-carbaguanosine(34) in tRNA + guanine [RHEA:24104]
Member: S-adenosylmethionine:tRNA ribosyltransferase-isomerase (EC 2.4.99.17). Genes: queA (Ana3638_14355, A0A6P1TNQ6)
  7-aminomethyl-7-carbaguanosine(34) in tRNA + S-adenosyl-L-methionine = epoxyqueuosine(34) in tRNA + adenine + L-methionine + 2 H(+) [RHEA:32155]
Member: epoxyqueuosine reductase (EC 1.17.99.6). Genes: queH (Ana3638_09760, A0A6P1TNR6)
  epoxyqueuosine(34) in tRNA + AH2 = queuosine(34) in tRNA + A + H2O [RHEA:32159]

Pathway: tRNA-queuosine biosynthesis (trna modification) in Anaerocolumna sedimenticola.
